Organism: Amazona guildingii. Proteins placed by automatic annotation (unreviewed entries).

Member: trimethyllysine dioxygenase (EC 1.14.11.8). Genes: Tmlhe (AMAGUI_R14283, A0A7L0MBT9)
  N(6),N(6),N(6)-trimethyl-L-lysine + 2-oxoglutarate + O2 = (3S)-3-hydroxy-N(6),N(6),N(6)-trimethyl-L-lysine + succinate + CO2 [RHEA:14181]
Member: gamma-butyrobetaine dioxygenase (EC 1.14.11.1). Genes: Bbox1 (AMAGUI_R05737, A0A7L0M7M3)
  4-(trimethylamino)butanoate + 2-oxoglutarate + O2 = carnitine + succinate + CO2 [RHEA:24028]

Pathway: carnitine biosynthesis (amine and polyamine biosynthesis) in Amazona guildingii.
